One subsystem of Gemmobacter-aquarius (paromita98/RECONSTRUCTION-OF-GENOME-SCALE-METABOLIC-MODEL), a genome-scale metabolic model of Paragemmobacter aquarius: 4 reactions and 3 genes.

- Glucose-1-phosphate + TTP <=> PPi + dTDPglucose in the cytosol. dTTP:alpha-D-glucose-1-phosphate thymidylyltransferase (EC 2.7.7.24), encoded by NZ_CP028918_1_3403946_3404824. KEGG R02328; MetaNetX MNXR99846.
- dTDPglucose => H2O + dTDP-4-oxo-6-deoxy-D-glucose in the cytosol. dTDPglucose 4,6-hydro-lyase (EC 4.2.1.46), encoded by NZ_CP028918_1_3402052_3403077. KEGG R06513; MetaNetX MNXR104761.
- dTDP-4-oxo-6-deoxy-D-glucose <=> dTDP-3-oxo-6-deoxy-alpha-D-glucose in the cytosol. dTDP-4-dehydro-6-deoxy-alpha-D-glucopyranose:dTDP-3-dehydro-6-deoxy-alpha-D-glucopyranose isomerase (EC 5.3.2.4), no gene assigned. KEGG R06424; MetaNetX MNXR110240.
- L-Glutamate + dTDP-3-oxo-6-deoxy-D-glucose <=> 2-Oxoglutarate + dTDP-3-amino-3,6-dideoxy-D-glucose in the cytosol. dTDP-3-amino-3,6-dideoxy-alpha-D-glucopyranose:2-oxoglutarate aminotransferase (EC 2.6.1.89), encoded by NZ_CP028919_1_27847_28884. KEGG R06423; MetaNetX MNXR110239.

Subsystem: dTDP-3-acetamido-3,6-dideoxy-alpha-D-glucose biosynthesis